TNFRSF4
Organism: Callithrix jacchus

Ligands in cell-cell communication lists:
TNFSF4: listed by ConnectomeDB2025; inferred from the human pair; PMID 12134113